# C5-Branched dibasic acid metabolism - Chryseobacterium manosquense
KEGG pathway cmaq00660
Organism: Chryseobacterium manosquense (Prokaryotes > Bacteria > Bacteroidota > Chryseobacterium)
Projected from a reference pathway through KEGG orthologs, so not all of it need apply to this organism.
Only part of this genome's gene assignments is listed here.
Class: Metabolism > Carbohydrate metabolism

## Reactions
  Pyruvate => (S)-2-Acetolactate. (S)-2-Acetolactate + CO2 <=> 2 Pyruvate (R00226, EC 2.2.1.6). Catalysed by acetolactate synthase I/II/III large subunit: ilvB (H0S70_05575); acetolactate synthase I/III small subunit: ilvN (H0S70_05570).
  (S)-2-Acetolactate => (R)-Acetoin. (S)-2-Acetolactate <=> (R)-Acetoin + CO2 (R02948, EC 4.1.1.5). Catalysed by acetolactate decarboxylase: budA (H0S70_01040).
  Itaconate <=> Itaconyl-CoA. ATP + Itaconate + CoA <=> ADP + Orthophosphate + Itaconyl-CoA (R02404, EC 6.2.1.5). Catalysed by succinyl-CoA synthetase alpha subunit: sucD (H0S70_13625); succinyl-CoA synthetase beta subunit: sucC (H0S70_12710).
